Ribosome 50S subunit in Acetivibrio thermocellus ATCC 27405

Genome GCF_000015865.1 (Clostridia); 33 of 33 orthologous groups present.

- RplA, Ribosomal protein L1 (COG0081): CTHE_RS14210 (WP_003515020.1, 231 aa)
- RplB, Ribosomal protein L2 (COG0090): CTHE_RS15165 (WP_003514628.1, 275 aa)
- RplC, Ribosomal protein L3 (COG0087): CTHE_RS15150 (WP_003514621.1, 212 aa)
- RplD, Ribosomal protein L4 (COG0088): CTHE_RS15155 (WP_003514623.1, 208 aa)
- RplE, Ribosomal protein L5 (COG0094): CTHE_RS15210 (WP_003514647.1, 180 aa)
- RplF, Ribosomal protein L6P/L9E (COG0097): CTHE_RS15225 (WP_003514653.1, 183 aa)
- RplI, Ribosomal protein L9 (COG0359): CTHE_RS11735 (WP_003513534.1, 148 aa)
- RplJ, Ribosomal protein L10 (COG0244): CTHE_RS14215 (WP_003515019.1, 178 aa)
- RplK, Ribosomal protein L11 (COG0080): CTHE_RS14205 (WP_003515021.1, 141 aa)
- RplL, Ribosomal protein L7/L12 (COG0222): CTHE_RS14220 (WP_003515018.1, 129 aa)
- RplM, Ribosomal protein L13 (COG0102): CTHE_RS09235 (WP_003515877.1, 145 aa)
- RplN, Ribosomal protein L14 (COG0093): CTHE_RS15200 (WP_003514643.1, 122 aa)
- RplO, Ribosomal protein L15 (COG0200): CTHE_RS15245 (WP_003514660.1, 146 aa)
- RplP, Ribosomal protein L16/L10AE (COG0197): CTHE_RS15185 (WP_003514637.1, 145 aa)
- RplQ, Ribosomal protein L17 (COG0203): CTHE_RS15300 (WP_020457962.1, 174 aa)
- RplR, Ribosomal protein L18 (COG0256): CTHE_RS15230 (WP_003514654.1, 122 aa)
- RplS, Ribosomal protein L19 (COG0335): CTHE_RS03970 (WP_004463350.1, 114 aa)
- RplT, Ribosomal protein L20 (COG0292): CTHE_RS06360 (WP_003518897.1, 117 aa)
- RplU, Ribosomal protein L21 (COG0261): CTHE_RS00825 (WP_003512200.1, 103 aa)
- RplV, Ribosomal protein L22 (COG0091): CTHE_RS15175 (WP_003518554.1, 158 aa)
- RplW, Ribosomal protein L23 (COG0089): CTHE_RS15160 (WP_003514625.1, 117 aa)
- RplX, Ribosomal protein L24 (COG0198): CTHE_RS15205 (WP_003514645.1, 116 aa)
- RplY, Ribosomal protein L25 (general stress protein Ctc) (COG1825): CTHE_RS06735 (WP_003517550.1, 105 aa)
- RpmA, Ribosomal protein L27 (COG0211): CTHE_RS00835 (WP_003512204.1, 92 aa)
- RpmB, Ribosomal protein L28 (COG0227): CTHE_RS06640 (WP_003517507.1, 62 aa)
- RpmC, Ribosomal protein L29 (COG0255): CTHE_RS15190 (WP_003514639.1, 67 aa)
- RpmD, Ribosomal protein L30/L7E (COG1841): CTHE_RS15240 (WP_003514658.1, 59 aa)
- RpmE, Ribosomal protein L31 (COG0254): CTHE_RS11285 (WP_003516863.1, 67 aa)
- RpmF, Ribosomal protein L32 (COG0333): CTHE_RS05310 (WP_003515606.1, 66 aa)
- RpmG, Ribosomal protein L33 (COG0267): CTHE_RS14190 (WP_003515024.1, 49 aa)
- RpmH, Ribosomal protein L34 (COG0230): CTHE_RS12350 (WP_003513349.1, 44 aa)
- RpmI, Ribosomal protein L35 (COG0291): CTHE_RS06365 (WP_003518898.1, 65 aa)
- RpmJ, Ribosomal protein L36 (COG0257): CTHE_RS15275 (WP_003514672.1, 37 aa)
